Vesicle trafficking > post-Golgi trafficking > vesicle tethering > GARP/EARP complexes > component VPS53/HIT1
Glycine max, MapMan bin assignment (PLAZA 5.0)

Identifier: 22.3.4.8.3
Parent bin: Vesicle trafficking > post-Golgi trafficking > vesicle tethering > GARP/EARP complexes

Genes assigned to this bin (2):
- LOC100799852 (vacuolar protein sorting-associated protein 53 A)
- LOC100791359 (vacuolar protein sorting-associated protein 53 A)
